thiamine salvage III

Organism: Rosa multiflora
Source: RmultifloraCyc enzyme list, placed on PMN pathways by enzyme name (computationally predicted pathway/genome database)

Identifier: PWY-6898
Synonyms: thiamin salvage III
Pathway class: Thiamine Diphosphate Salvage
Evidence in the reference record: computational

Reactions in order:
1. thiamine + ATP => H+ + thiamine diphosphate + AMP (EC 2.7.6.2; THIAMIN-PYROPHOSPHOKINASE-RXN)
   enzyme: thiamine pyrophosphokinase, encoded by RMU_SC0003305.1_G000014

Genes (1): RMU_SC0003305.1_G000014
